Alpha-ribazole biosynthesis in Halanaerobium hydrogeniformans

Class: Nucleoside biosynthesis. Proteins placed by automatic annotation (unreviewed entries).

Sub-pathway: alpha-ribazole from 5,6-dimethylbenzimidazole
Step 1 of 2: nicotinate-nucleotide--dimethylbenzimidazole phosphoribosyltransferase (EC 2.4.2.21). Genes: cobT (Halsa_2190, E4RK32)
  5,6-dimethylbenzimidazole + nicotinate beta-D-ribonucleotide = alpha-ribazole 5'-phosphate + nicotinate + H(+) [RHEA:11196]
